# Pyruvate metabolism - Minicystis rosea
KEGG pathway mrm00620
Organism: Minicystis rosea (Prokaryotes > Bacteria > Myxococcota > Minicystis)
Derived from the reference map by orthology, which does not show that the pathway is active here.
Class: Metabolism > Carbohydrate metabolism

## Pyruvate oxidation, pyruvate => acetyl-CoA (module M00307, complete in this genome)
Step 1: Pyruvate + Thiamin diphosphate => 2-(alpha-Hydroxyethyl)thiamine diphosphate. Pyruvate + Thiamin diphosphate <=> 2-(alpha-Hydroxyethyl)thiamine diphosphate + CO2 (R00014, EC 1.2.4.1). Catalysed by pyruvate dehydrogenase E1 component subunit alpha: A7982_02923, A7982_08667, A7982_00245; pyruvate dehydrogenase E1 component subunit beta: A7982_02922, A7982_00246.
Step 2: 2-(alpha-Hydroxyethyl)thiamine diphosphate + Enzyme N6-(lipoyl)lysine <=> [Dihydrolipoyllysine-residue acetyltransferase] S-acetyldihydrolipoyllysine + Thiamin diphosphate (R03270, EC 1.2.4.1). Catalysed by pyruvate dehydrogenase E1 component subunit alpha: A7982_02923, A7982_08667, A7982_00245; pyruvate dehydrogenase E1 component subunit beta: A7982_02922, A7982_00246.
Step 3: [Dihydrolipoyllysine-residue acetyltransferase] S-acetyldihydrolipoyllysine <=> Acetyl-CoA + Enzyme N6-(dihydrolipoyl)lysine. Acetyl-CoA + Enzyme N6-(dihydrolipoyl)lysine <=> CoA + [Dihydrolipoyllysine-residue acetyltransferase] S-acetyldihydrolipoyllysine (R02569, EC 2.3.1.12). Catalysed by pyruvate dehydrogenase E2 component (dihydrolipoyllysine-residue acetyltransferase): A7982_02920, A7982_00247.
Alternative to steps 1-3: Pyruvate => Acetyl-CoA. Pyruvate + CoA + NAD+ <=> Acetyl-CoA + CO2 + NADH + H+ (R00209, EC 1.2.1.104). Catalysed by pyruvate dehydrogenase E1 component subunit alpha: A7982_02923, A7982_08667, A7982_00245; pyruvate dehydrogenase E1 component subunit beta: A7982_02922, A7982_00246; dihydrolipoyl dehydrogenase: A7982_08670, A7982_11365; pyruvate dehydrogenase E2 component (dihydrolipoyllysine-residue acetyltransferase): A7982_02920, A7982_00247.
Step 4: Enzyme N6-(dihydrolipoyl)lysine <=> Enzyme N6-(lipoyl)lysine. Enzyme N6-(dihydrolipoyl)lysine + NAD+ <=> Enzyme N6-(lipoyl)lysine + NADH + H+ (R07618, EC 1.8.1.4). Catalysed by dihydrolipoyl dehydrogenase: A7982_08670, A7982_11365.

## CAM (Crassulacean acid metabolism), dark (module M00168, complete in this genome)
Step 1: Phosphoenolpyruvate + CO2 => Oxaloacetate. Orthophosphate + Oxaloacetate <=> H2O + Phosphoenolpyruvate + CO2 (R00345, EC 4.1.1.31). Catalysed by phosphoenolpyruvate carboxylase: A7982_05465.
Step 2: Oxaloacetate <=> (S)-Malate. (S)-Malate + NAD+ <=> Oxaloacetate + NADH + H+ (R00342, EC 1.1.1.37). Catalysed by malate dehydrogenase: A7982_11513.

## CAM (Crassulacean acid metabolism), light (module M00169, complete in this genome)
Step 1: (S)-Malate <=> Pyruvate + CO2. (S)-Malate + NADP+ <=> Pyruvate + CO2 + NADPH + H+ (R00216, EC 1.1.1.40). Catalysed by malate dehydrogenase (oxaloacetate-decarboxylating)(NADP+): A7982_01359.
Step 2: Pyruvate <=> Phosphoenolpyruvate. ATP + Pyruvate + Orthophosphate <=> AMP + Phosphoenolpyruvate + Diphosphate (R00206, EC 2.7.9.1). Catalysed by pyruvate, orthophosphate dikinase: A7982_09082.

## Further reactions
Phosphoenolpyruvate => Pyruvate. ATP + Pyruvate <=> ADP + Phosphoenolpyruvate (R00200, EC 2.7.1.40). Catalysed by pyruvate kinase: A7982_13544.
Acetyl phosphate => Acetate. Acetyl phosphate + H2O <=> Acetate + Orthophosphate (R00317, EC 3.6.1.7). Catalysed by acylphosphatase: A7982_09523.
Acetate <=> Acetyl adenylate. ATP + Acetate <=> Diphosphate + Acetyl adenylate (R00316, EC 6.2.1.1). Catalysed by acetyl-CoA synthetase: A7982_08337, A7982_09539, A7982_02519.
Acetyl adenylate <=> Acetyl-CoA. Acetyl adenylate + CoA <=> AMP + Acetyl-CoA (R00236, EC 6.2.1.1). Catalysed by acetyl-CoA synthetase: A7982_08337, A7982_09539, A7982_02519.
Acetyl-CoA => Acetoacetyl-CoA. 2 Acetyl-CoA <=> CoA + Acetoacetyl-CoA (R00238, EC 2.3.1.9). Catalysed by acetyl-CoA C-acetyltransferase: A7982_03261, A7982_09880, A7982_03092, A7982_12235, A7982_10640, A7982_12281.
Acetyl-CoA => (S)-Malate. (S)-Malate + CoA <=> Acetyl-CoA + H2O + Glyoxylate (R00472, EC 2.3.3.9). Catalysed by malate synthase: A7982_10633.
(S)-Malate <=> Pyruvate. (S)-Malate + NAD+ <=> Pyruvate + CO2 + NADH + H+ (R00214, EC 1.1.1.38). Catalysed by malate dehydrogenase (oxaloacetate-decarboxylating): A7982_05894, A7982_10956.
Pyruvate => Acetate. Pyruvate + Ubiquinone + H2O <=> Acetate + Ubiquinol + CO2 (R03145, EC 1.2.5.1). Catalysed by pyruvate dehydrogenase (quinone): A7982_13236.
Acetyl-CoA => Malonyl-CoA. ATP + Acetyl-CoA + HCO3- <=> ADP + Orthophosphate + Malonyl-CoA (R00742, EC 6.4.1.2). Catalysed by acetyl-CoA carboxylase, biotin carboxylase subunit: A7982_01784, A7982_05234; acetyl-CoA carboxylase carboxyl transferase subunit alpha: A7982_09381; acetyl-CoA carboxylase carboxyl transferase subunit beta: A7982_06472; acetyl-CoA carboxylase biotin carboxyl carrier protein: A7982_02996, A7982_01783.
Acetyl-CoA => alpha-Isopropylmalate. alpha-Isopropylmalate + CoA <=> Acetyl-CoA + 3-Methyl-2-oxobutanoic acid + H2O (R01213, EC 2.3.3.13). Catalysed by 2-isopropylmalate synthase: A7982_10024.
Phosphoenolpyruvate => Pyruvate. Nucleoside triphosphate + Pyruvate <=> NDP + Phosphoenolpyruvate (R02320, EC 2.7.1.40). Catalysed by pyruvate kinase: A7982_13544.
Oxaloacetate <=> Phosphoenolpyruvate. GTP + Oxaloacetate <=> GDP + Phosphoenolpyruvate + CO2 (R00431, EC 4.1.1.32). Catalysed by phosphoenolpyruvate carboxykinase (GTP): A7982_03749.
Oxaloacetate <=> Phosphoenolpyruvate. ITP + Oxaloacetate <=> IDP + Phosphoenolpyruvate + CO2 (R00726, EC 4.1.1.32). Catalysed by phosphoenolpyruvate carboxykinase (GTP): A7982_03749.
(S)-Malate <=> Fumarate. (S)-Malate <=> Fumarate + H2O (R01082, EC 4.2.1.2). Catalysed by fumarate hydratase, class I: A7982_12564; fumarate hydratase, class II: A7982_01358, A7982_09718.
(S)-Lactate <=> Pyruvate. (S)-Lactate + NAD+ <=> Pyruvate + NADH + H+ (R00703, EC 1.1.1.27). Catalysed by L-lactate dehydrogenase: A7982_11944.
Ethanol <=> Acetaldehyde. Ethanol + NADP+ <=> Acetaldehyde + NADPH + H+ (R00746, EC 1.1.1.2). Catalysed by alcohol/geraniol dehydrogenase (NADP+): A7982_00710; alcohol dehydrogenase (NADP+): A7982_01503, A7982_12919, A7982_06256, A7982_06140.
Acetaldehyde <=> Acetate. Acetaldehyde + NAD+ + H2O <=> Acetate + NADH + H+ (R00710, EC 1.2.1.3). Catalysed by aldehyde dehydrogenase (NAD+): A7982_05804.
Acetaldehyde <=> Acetate. Acetaldehyde + NADP+ + H2O <=> Acetate + NADPH + H+ (R00711, EC 1.2.1.-). Catalysed by aldehyde dehydrogenase: A7982_11414.
Ethanol <=> Acetaldehyde. Ethanol + NAD+ <=> Acetaldehyde + NADH + H+ (R00754, EC 1.1.1.1). Catalysed by S-(hydroxymethyl)glutathione dehydrogenase / alcohol dehydrogenase: A7982_03166; alcohol dehydrogenase, propanol-preferring: A7982_02026.
(R)-S-Lactoylglutathione => (R)-Lactate. (R)-S-Lactoylglutathione + H2O <=> Glutathione + (R)-Lactate (R01736, EC 3.1.2.6). Catalysed by hydroxyacylglutathione hydrolase: A7982_08673, A7982_13189.
(R)-S-Lactoylglutathione <=> Methylglyoxal. (R)-S-Lactoylglutathione <=> Glutathione + Methylglyoxal (R02530, EC 4.4.1.5). Catalysed by lactoylglutathione lyase: A7982_02881, A7982_06419.

## Compounds on the reference map, across all species
Pyruvate; Acetyl-CoA; Acetate; Oxaloacetate; Succinate; Formate; Thiamin diphosphate; Phosphoenolpyruvate; Malonyl-CoA; Acetaldehyde; Fumarate; (S)-Malate; (S)-Lactate; Acetyl phosphate; (R)-Lactate; Acetoacetyl-CoA; (S)-Lactaldehyde; Ethanol; Methylglyoxal; (R)-Lactaldehyde; (R)-2-Hydroxybutane-1,2,4-tricarboxylate; (R)-2-Ethylmalate; alpha-Isopropylmalate; Acetylenedicarboxylate; (R)-S-Lactoylglutathione; 2-Hydroxyethylenedicarboxylate; 2-(alpha-Hydroxyethyl)thiamine diphosphate; Acetyl adenylate; 2-Propylmalate; Enzyme N6-(lipoyl)lysine; Enzyme N6-(dihydrolipoyl)lysine; [Dihydrolipoyllysine-residue acetyltransferase] S-acetyldihydrolipoyllysine

## Modules complete in this genome
CAM (Crassulacean acid metabolism), dark (M00168)
Pyruvate oxidation, pyruvate => acetyl-CoA (M00307)
CAM (Crassulacean acid metabolism), light (M00169)

## Related pathways
Glycolysis / Gluconeogenesis; Citrate cycle (TCA cycle); Fatty acid biosynthesis; Alanine, aspartate and glutamate metabolism; Glycine, serine and threonine metabolism; Valine, leucine and isoleucine biosynthesis; Lysine biosynthesis; Glyoxylate and dicarboxylate metabolism; Propanoate metabolism; Butanoate metabolism; Nicotinate and nicotinamide metabolism
